Organism: Eragrostis curvula
Source: MapMan bin assignment (PLAZA 5.0)

Genes assigned to this bin (1):
- EJB05_16884

MapMan bin: Protein homeostasis > proteolysis > serine-type peptidase activities > chloroplast Clp-type protease complex > adaptor component ClpF
Identifier: 19.4.2.9.7
Parent bin: Protein homeostasis > proteolysis > serine-type peptidase activities > chloroplast Clp-type protease complex
